A KEGG organism pathway
Organism: Flavobacterium sediminis (Prokaryotes > Bacteria > Bacteroidota > Flavobacterium)
Derived from the reference map by orthology, which does not show that the pathway is active here.
Only part of this genome's gene assignments is listed here.

Reaction sequence 1 (genes listed for only part of it)
(1) L-Aspartate => Iminoaspartate. Reaction R00481 or R07410 or R07407.
(2) Iminoaspartate => Quinolinate. Reaction R04292.
(3) Quinolinate => Nicotinate D-ribonucleotide. Nicotinate D-ribonucleotide + Diphosphate + CO2 <=> Quinolinate + 5-Phospho-alpha-D-ribose 1-diphosphate (R03348, EC 2.4.2.19). Catalysed by nicotinate-nucleotide pyrophosphorylase (carboxylating): nadC (DI487_12055).
(4) Nicotinate D-ribonucleotide <=> Deamino-NAD+. ATP + Nicotinate D-ribonucleotide <=> Diphosphate + Deamino-NAD+ (R03005, EC 2.7.7.18). Catalysed by nicotinate-nucleotide adenylyltransferase: DI487_06410.
(5) Deamino-NAD+ => NAD+. ATP + Deamino-NAD+ + Ammonia <=> AMP + Diphosphate + NAD+ (R00189, EC 6.3.1.5). Catalysed by NAD+ synthase: nadE (DI487_09570).

Further reactions
  Nicotinate D-ribonucleotide <=> Nicotinate. Nicotinate D-ribonucleotide + Diphosphate + ADP + Orthophosphate <=> Nicotinate + 5-Phospho-alpha-D-ribose 1-diphosphate + ATP + H2O + H+ (R01724, EC 6.3.4.21). Catalysed by nicotinate phosphoribosyltransferase: pncB (DI487_00955).
  Nicotinate D-ribonucleotide => Nicotinate D-ribonucleoside. Nicotinate D-ribonucleotide + H2O <=> Nicotinate D-ribonucleoside + Orthophosphate (R03346, EC 3.1.3.5). Catalysed by 5'-nucleotidase: DI487_12120; 5'/3'-nucleotidase: DI487_05600.
  Nicotinate D-ribonucleoside <=> Nicotinate. Nicotinate D-ribonucleoside + Orthophosphate <=> Nicotinate + alpha-D-Ribose 1-phosphate + H+ (R02295, EC 2.4.2.1). Catalysed by purine-nucleoside phosphorylase: DI487_10905.
  Nicotinamide D-ribonucleotide <=> NAD+. ATP + Nicotinamide D-ribonucleotide <=> Diphosphate + NAD+ (R00137, EC 2.7.7.18). Catalysed by nicotinate-nucleotide adenylyltransferase: DI487_06410.
  NAD+ => NADP+. ATP + NAD+ <=> ADP + NADP+ (R00104, EC 2.7.1.23). Catalysed by NAD+ kinase: DI487_09140.
  NAD+ => Nicotinamide. NAD+ + Histone N6-acetyl-L-lysine + H2O <=> Nicotinamide + Histone-L-lysine + O-Acetyl-ADP-ribose + H+ (R10633, EC 2.3.1.286). Catalysed by NAD-dependent protein deacetylase/lipoamidase: DI487_01055.
  NAD+ => Nicotinamide. NAD+ + Protein N6-acetyl-L-lysine + H2O <=> Nicotinamide + Protein lysine + O-Acetyl-ADP-ribose + H+ (R10634, EC 2.3.1.286). Catalysed by NAD-dependent protein deacetylase/lipoamidase: DI487_01055.
  Nicotinamide D-ribonucleotide <=> Nicotinamide. Nicotinamide D-ribonucleotide + Diphosphate <=> Nicotinamide + 5-Phospho-alpha-D-ribose 1-diphosphate (R01271, EC 2.4.2.12). Catalysed by nicotinamide phosphoribosyltransferase: DI487_06415.
  Nicotinamide D-ribonucleotide => Nicotinamide-beta-riboside. Nicotinamide D-ribonucleotide + H2O <=> Nicotinamide-beta-riboside + Orthophosphate (R02323, EC 3.1.3.5). Catalysed by 5'-nucleotidase: DI487_12120; 5'/3'-nucleotidase: DI487_05600.
  Nicotinamide-beta-riboside <=> Nicotinamide. Nicotinamide-beta-riboside + Orthophosphate <=> Nicotinamide + alpha-D-Ribose 1-phosphate (R02294, EC 2.4.2.1). Catalysed by purine-nucleoside phosphorylase: DI487_10905.

This pathway is Nicotinate and nicotinamide metabolism - Flavobacterium sediminis.
KEGG pathway fse00760
Class: Metabolism > Metabolism of cofactors and vitamins
